IMP biosynthesis via salvage pathway in Blastococcus aggregatus

Class: Purine metabolism. Proteins placed by automatic annotation (unreviewed entries).

Sub-pathway: IMP from hypoxanthine
Step 1 of 1: hypoxanthine phosphoribosyltransferase (EC 2.4.2.8). Genes: SAMN05660748_0831 (A0A285V054)
  IMP + diphosphate = hypoxanthine + 5-phospho-alpha-D-ribose 1-diphosphate [RHEA:17973]
  GMP + diphosphate = guanine + 5-phospho-alpha-D-ribose 1-diphosphate [RHEA:25424]
